Fatty acid biosynthesis - Levilactobacillus suantsaii
KEGG pathway lsua00061
Organism: Levilactobacillus suantsaii (Prokaryotes > Bacteria > Bacilli > Levilactobacillus)
Derived from the reference map by orthology, which does not show that the pathway is active here.
Only part of this genome's gene assignments is listed here.
Class: Metabolism > Lipid metabolism

Reactions
* But-2-enoyl-[acyl-carrier protein] <=> Butyryl-[acp]. Butyryl-[acp] + NAD+ <=> But-2-enoyl-[acyl-carrier protein] + NADH + H+ (R04429, EC 1.3.1.9). Catalysed by enoyl-[acyl-carrier protein] reductase II: H3M12_09260.
* trans-Hex-2-enoyl-[acp] <=> Hexanoyl-[acp]. Hexanoyl-[acp] + NAD+ <=> trans-Hex-2-enoyl-[acp] + NADH + H+ (R04955, EC 1.3.1.9). Catalysed by enoyl-[acyl-carrier protein] reductase II: H3M12_09260.
* trans-Oct-2-enoyl-[acp] <=> Octanoyl-[acp]. Octanoyl-[acp] + NAD+ <=> trans-Oct-2-enoyl-[acp] + NADH + H+ (R04958, EC 1.3.1.9). Catalysed by enoyl-[acyl-carrier protein] reductase II: H3M12_09260.
* trans-Dec-2-enoyl-[acp] <=> Decanoyl-[acp]. Decanoyl-[acp] + NAD+ <=> trans-Dec-2-enoyl-[acp] + NADH + H+ (R04961, EC 1.3.1.9). Catalysed by enoyl-[acyl-carrier protein] reductase II: H3M12_09260.
* trans-Dodec-2-enoyl-[acp] <=> Dodecanoyl-[acyl-carrier protein]. Dodecanoyl-[acyl-carrier protein] + NAD+ <=> trans-Dodec-2-enoyl-[acp] + NADH + H+ (R04724, EC 1.3.1.9). Catalysed by enoyl-[acyl-carrier protein] reductase II: H3M12_09260.
* trans-Tetradec-2-enoyl-[acp] <=> Tetradecanoyl-[acp]. Tetradecanoyl-[acp] + NAD+ <=> trans-Tetradec-2-enoyl-[acp] + NADH + H+ (R04966, EC 1.3.1.9). Catalysed by enoyl-[acyl-carrier protein] reductase II: H3M12_09260.
* trans-Hexadec-2-enoyl-[acp] <=> Hexadecanoyl-[acp]. Hexadecanoyl-[acp] + NAD+ <=> trans-Hexadec-2-enoyl-[acp] + NADH + H+ (R04969, EC 1.3.1.9). Catalysed by enoyl-[acyl-carrier protein] reductase II: H3M12_09260.
* trans-2,3-Dehydroacyl-[acyl-carrier protein] <=> Acyl-[acyl-carrier protein]. Acyl-[acyl-carrier protein] + NAD+ <=> trans-2,3-Dehydroacyl-[acyl-carrier protein] + NADH + H+ (R01403, EC 1.3.1.9). Catalysed by enoyl-[acyl-carrier protein] reductase II: H3M12_09260.
* (2E)-Octadecenoyl-[acp] <=> Octadecanoyl-[acyl-carrier protein]. (2E)-Octadecenoyl-[acp] + NADH + H+ <=> Octadecanoyl-[acyl-carrier protein] + NAD+ (R07765, EC 1.3.1.9). Catalysed by enoyl-[acyl-carrier protein] reductase II: H3M12_09260.
